Organism: Utricularia gibba
Source: MapMan bin assignment (PLAZA 5.0)

Bifunctional and pyrophosphorylase (1):
unitig_899.g14792

MapMan bin: Carbohydrate metabolism > nucleotide sugar biosynthesis > GDP-L-fucose biosynthesis > salvage biosynthesis
Identifier: 3.13.2.2
Parent bin: Carbohydrate metabolism > nucleotide sugar biosynthesis > GDP-L-fucose biosynthesis
Child terms with annotated genes: Carbohydrate metabolism > nucleotide sugar biosynthesis > GDP-L-fucose biosynthesis > salvage biosynthesis > bifunctional L-fucokinase and GDP-L-fucose pyrophosphorylase (1)
